Organism: Pygoscelis adeliae. Proteins placed by automatic annotation (unreviewed entries).

Sub-pathway: glutaryl-CoA from L-lysine
Step 1 of 6: saccharopine dehydrogenase (NADP(+), L-lysine-forming) (EC 1.5.1.8); saccharopine dehydrogenase (NAD(+), L-glutamate-forming) (EC 1.5.1.9). Genes: AS28_14775 (A0A093P919)
  L-saccharopine + NADP(+) + H2O = L-lysine + 2-oxoglutarate + NADPH + H(+) [RHEA:19373]
  L-saccharopine + NAD(+) + H2O = (S)-2-amino-6-oxohexanoate + L-glutamate + NADH + H(+) [RHEA:24520]

Not placed at a step:
Other members. Genes: AS28_13548 (A0A093NI89)

Pathway: L-lysine degradation via saccharopine pathway (amino-acid degradation) in Pygoscelis adeliae.
